Target: TDRP
Organism: Homo sapiens
Evidence: text mining, prediction, high-throughput screens or automatic expansion of pathway diagrams; not curated as such by hand
Identifier: Q86YL5
Protein name: Testis development-related protein

Text-mined or predicted regulation:
Transcription factors without a cited paper, each regulates transcription of TDRP: CEBPA, CTCF, EGR1, FOXA1, HNF4A [PAZAR, DoRothEA confidence D]; EP300 [ENCODE-distal]; SP4 [ReMap, DoRothEA confidence D]

Intercellular roles and location: intracellular